Organism: Listeria fleischmannii 1991. Proteins placed by automatic annotation (unreviewed entries).

Member: UDP-glucose 4-epimerase (EC 5.1.3.2). Genes: X560_1597 (A0A0J8GFT0)
  UDP-alpha-D-glucose = UDP-alpha-D-galactose [RHEA:22168]

Pathway: galactose metabolism (carbohydrate metabolism) in Listeria fleischmannii 1991.
